A KEGG organism pathway
Organism: Janibacter melonis (Prokaryotes > Bacteria > Actinomycetota > Janibacter)
Projected from a reference pathway through KEGG orthologs, so not all of it need apply to this organism.

Reaction sequence 1:
(1) Propanoyl-CoA => (S)-Methylmalonyl-CoA. ATP + Propanoyl-CoA + HCO3- <=> ADP + Orthophosphate + (S)-Methylmalonyl-CoA (R01859, EC 6.4.1.3). Catalysed by propionyl-CoA carboxylase beta subunit: EEW87_003765; acetyl-CoA/propionyl-CoA/long-chain acyl-CoA carboxylase, biotin carboxylase, biotin carboxyl carrier protein: EEW87_003695; acetyl-CoA/propionyl-CoA carboxylase carboxyl transferase subunit: EEW87_005930; propionyl-CoA/long-chain acyl-CoA carboxylase carboxyl transferase subunit: EEW87_003815; acyl-CoA carboxylase epsilon subunit: EEW87_003810.
(2) (S)-Methylmalonyl-CoA => (R)-Methylmalonyl-CoA. (R)-Methylmalonyl-CoA <=> (S)-Methylmalonyl-CoA (R02765, EC 5.1.99.1). Catalysed by methylmalonyl-CoA/ethylmalonyl-CoA epimerase: mce (EEW87_010480).
(3) (R)-Methylmalonyl-CoA <=> Succinyl-CoA (R00833, EC 5.4.99.2). Catalysed by methylmalonyl-CoA mutase: scpA (EEW87_011745), EEW87_011750.

Reaction sequence 2 (genes listed for only part of it):
(1) Acetyl-CoA => Acetoacetyl-CoA. 2 Acetyl-CoA <=> CoA + Acetoacetyl-CoA (R00238, EC 2.3.1.9). Catalysed by acetyl-CoA C-acetyltransferase: EEW87_000940, EEW87_003125, EEW87_007950, EEW87_010475, EEW87_016130, EEW87_016135.
(2) Acetoacetyl-CoA => (R)-3-Hydroxybutanoyl-CoA. Reaction R01977. No gene is listed for this step.
(3) (R)-3-Hydroxybutanoyl-CoA => Crotonoyl-CoA. Reaction R03027. No gene is listed for this step.
(4) Crotonoyl-CoA => (2S)-Ethylmalonyl-CoA. Reaction R09291. No gene is listed for this step.
(5) (2S)-Ethylmalonyl-CoA <=> (2R)-Ethylmalonyl-CoA (R09979, EC 5.1.99.1). Catalysed by methylmalonyl-CoA/ethylmalonyl-CoA epimerase: mce.
(6) (2R)-Ethylmalonyl-CoA <=> (2S)-Methylsuccinyl-CoA (R09292, EC 5.4.99.63). Catalysed by ethylmalonyl-CoA mutase: EEW87_010525.
(7) (2S)-Methylsuccinyl-CoA => 2-Methylfumaryl-CoA. Reaction R09293. No gene is listed for this step.
(8) 2-Methylfumaryl-CoA => L-erythro-3-Methylmalyl-CoA. L-erythro-3-Methylmalyl-CoA <=> 2-Methylfumaryl-CoA + H2O (R05076, EC 4.2.1.148). Catalysed by 2-methylfumaryl-CoA hydratase: EEW87_011215.
(9) L-erythro-3-Methylmalyl-CoA => Propanoyl-CoA + Glyoxylate. Propanoyl-CoA + Glyoxylate <=> L-erythro-3-Methylmalyl-CoA (R00934, EC 4.1.3.24). Catalysed by malyl-CoA/(S)-citramalyl-CoA lyase: EEW87_011295.
(10) Glyoxylate <=> L-Malyl-CoA. L-Malyl-CoA <=> Acetyl-CoA + Glyoxylate (R00473, EC 4.1.3.24). Catalysed by malyl-CoA/(S)-citramalyl-CoA lyase: EEW87_011295.
(11) L-Malyl-CoA => (S)-Malate. Reaction R10612. No gene is listed for this step.
(12) From the product of step 9: Propanoyl-CoA => (S)-Methylmalonyl-CoA. Reaction R01859 (EEW87_003765, EEW87_003695, EEW87_005930, EEW87_003815, EEW87_003810), as in step 1 of reaction sequence 1.
(13) (S)-Methylmalonyl-CoA => (R)-Methylmalonyl-CoA. Reaction R02765 (mce), as in step 2 of reaction sequence 1.
(14) (R)-Methylmalonyl-CoA => Succinyl-CoA. Reaction R00833 (scpA, EEW87_011750), as in step 3 of reaction sequence 1.

Reaction sequence 3 (genes listed for only part of it):
(1) Acetyl-CoA + Oxaloacetate <=> Citrate. Citrate + CoA <=> Acetyl-CoA + H2O + Oxaloacetate (R00351, EC 2.3.3.1). Catalysed by citrate synthase: EEW87_011395.
(2) Citrate <=> cis-Aconitate. Citrate <=> cis-Aconitate + H2O (R01325, EC 4.2.1.3). Catalysed by aconitate hydratase: acnA (EEW87_008295).
(3) cis-Aconitate <=> Isocitrate. Isocitrate <=> cis-Aconitate + H2O (R01900, EC 4.2.1.3). Catalysed by aconitate hydratase: acnA.
(4) Isocitrate => Glyoxylate. Reaction R00479. No gene is listed for this step.
(5) Acetyl-CoA + Glyoxylate => (S)-Malate. Reaction R00473 (EEW87_011295), as in step 10 of reaction sequence 2. Then: L-Malyl-CoA + H2O <=> (S)-Malate + CoA (R10612). No gene is listed for this reaction.
(6) (S)-Malate <=> Oxaloacetate. (S)-Malate + NAD+ <=> Oxaloacetate + NADH + H+ (R00342, EC 1.1.1.37). Catalysed by malate dehydrogenase: EEW87_003540.

Further reactions:
  Glycolate + Oxygen <=> Glyoxylate + Hydrogen peroxide (R00475, EC 1.1.3.15). Catalysed by glycolate dehydrogenase FAD-linked subunit: EEW87_005090.
  Hydrogen peroxide => Oxygen. 2 Hydrogen peroxide <=> Oxygen + 2 H2O (R00009, EC 1.11.1.6). Catalysed by catalase: EEW87_006170, EEW87_013350.
  Glycine => L-Serine. 5,10-Methylenetetrahydrofolate + Glycine + H2O <=> Tetrahydrofolate + L-Serine (R00945, EC 2.1.2.1). Catalysed by glycine hydroxymethyltransferase: EEW87_010610.
  Glycine => Ammonia. Glycine + Tetrahydrofolate + NAD+ <=> 5,10-Methylenetetrahydrofolate + Ammonia + CO2 + NADH + H+ (R01221, EC 1.4.1.27). Catalysed by glycine cleavage system P protein (glycine dehydrogenase): gcvP (EEW87_007635); dihydrolipoyl dehydrogenase: lpdA (EEW87_005245), lpdA (EEW87_008715); glycine cleavage system T protein (aminomethyltransferase): gcvT (EEW87_008705); glycine cleavage system H protein: gcvH (EEW87_007660).
  Formate <=> CO2. Formate + NAD+ <=> H+ + CO2 + NADH (R00519, EC 1.17.1.9). Catalysed by formate dehydrogenase major subunit: EEW87_014335, EEW87_014340; formate dehydrogenase iron-sulfur subunit: EEW87_014345.
  2-Oxoglutarate + Glyoxylate => 2-Hydroxy-3-oxoadipate. 2-Hydroxy-3-oxoadipate + CO2 <=> 2-Oxoglutarate + Glyoxylate (R00474, EC 2.2.1.5). Catalysed by multifunctional 2-oxoglutarate metabolism enzyme: EEW87_010730.
  Glycolate => Glyoxylate. Glycolate + Acceptor <=> Glyoxylate + Reduced acceptor (R00476, EC 1.1.99.14). Catalysed by glycolate dehydrogenase FAD-linked subunit: EEW87_005090.
  L-Glutamate => L-Glutamine. ATP + L-Glutamate + Ammonia <=> ADP + Orthophosphate + L-Glutamine (R00253, EC 6.3.1.2). Catalysed by glutamine synthetase: EEW87_006100, glnA (EEW87_008785).
  Hydroxypyruvate <=> 2-Hydroxy-3-oxopropanoate (R01394, EC 5.3.1.22). Catalysed by hydroxypyruvate isomerase: EEW87_014890.
  D-Glycerate => 2-Phospho-D-glycerate. D-Glycerate + ATP <=> 2-Phospho-D-glycerate + ADP (R08572, EC 2.7.1.165). Catalysed by glycerate 2-kinase: EEW87_004760, EEW87_008665.
  Acetate => Acetyl-CoA. ATP + Acetate + CoA <=> AMP + Diphosphate + Acetyl-CoA (R00235, EC 6.2.1.1). Catalysed by acetyl-CoA synthetase: acs (EEW87_002305).
  N-Formylderivatives => Formate. 10-Formyltetrahydrofolate + H2O <=> Formate + Tetrahydrofolate (R00944, EC 3.5.1.10). Catalysed by formyltetrahydrofolate deformylase: purU (EEW87_011195).

Compounds on the reference map, across all species:
Oxygen; CO2; Ammonia; Pyruvate; Acetyl-CoA; L-Glutamate; 2-Oxoglutarate; Hydrogen peroxide; Acetate; Oxaloacetate; Glycine; Succinate; Glyoxylate; Formate; L-Glutamine; L-Serine; Succinyl-CoA; Propanoyl-CoA; Glycerone phosphate; Butanoyl-CoA; (S)-Malate; Citrate; Glycolate; Hydroxypyruvate; 3-Phospho-D-glycerate; Oxalate; D-Glycerate; Glycolaldehyde; Isocitrate; Oxalyl-CoA; Acetoacetyl-CoA; cis-Aconitate; meso-Tartaric acid; 2-Phospho-D-glycerate; (S)-Methylmalonyl-CoA; Formyl-CoA; Crotonoyl-CoA; Pentanoyl-CoA; (R,R)-Tartaric acid; Dihydroxyfumarate; 2-Phosphoglycolate; 4-Hydroxy-2-oxoglutarate; 2-Hydroxy-3-oxopropanoate; D-Ribulose 1,5-bisphosphate; (R)-Methylmalonyl-CoA; Ethylene glycol; Mesaconate; 3-Ethylmalate; 3-Oxalomalate; 3-Propylmalate; Formyl phosphate; 2-Hydroxy-3-oxoadipate; 2-Hydroxy-3-oxosuccinate; trans-2,3-Epoxysuccinate; (R)-3-Hydroxybutanoyl-CoA; L-threo-3-Methylaspartate; L-Malyl-CoA; L-erythro-3-Methylmalyl-CoA; 2-Methylfumaryl-CoA; N-Formylderivatives; (2S)-Ethylmalonyl-CoA; (2S)-Methylsuccinyl-CoA; (2R)-Ethylmalonyl-CoA; D-Ribulose 1-phosphate

Name of this pathway: Glyoxylate and dicarboxylate metabolism - Janibacter melonis
KEGG pathway jme00630
Class: Metabolism > Carbohydrate metabolism

Modules complete in this genome:
  Propanoyl-CoA metabolism, propanoyl-CoA => succinyl-CoA (M00741)
  Glycine cleavage system (M00621)

Related pathways:
  Glycolysis / Gluconeogenesis; Citrate cycle (TCA cycle); Pentose phosphate pathway; Ascorbate and aldarate metabolism; Fatty acid degradation; Purine metabolism; Alanine, aspartate and glutamate metabolism; Glycine, serine and threonine metabolism; Pyruvate metabolism; Carbon fixation by Calvin cycle; Vitamin B6 metabolism; Nitrogen metabolism
